Organism: Rattus norvegicus (translated from human by orthology)

Regulation collected from pathway and interaction resources:
- Runx3 represses transcription of [this gene product] [SIGNOR, TRRUST, DoRothEA confidence D; PMID 17956589]
- Binding partners, no direction known: A6IA59 [HuRI, IntAct; PMID 25416956, 32296183]; A6IDC6 [HuRI, IntAct; PMID 25416956, 31515488]; A6J2I8 [HuRI, IntAct; PMID 25416956, 32296183]; A6J4U9 [HuRI, IntAct; PMID 25416956, 32296183]; Ap2b1 [HuRI, InnateDB; PMID 25416956]; Gprasp2 [HuRI, IntAct; PMID 21988832, 32296183]; Hebp1 [KEGG]; Klf2 [KEGG]; Mapre3 [HuRI, IntAct; PMID 25416956, 32296183]; Nfe2l2 [KEGG]; Ssna1 [HuRI, IntAct; PMID 25416956, 32296183]; Trim21 [HuRI, IntAct; PMID 25416956, 32296183]; Vps52 [HuRI, IntAct; PMID 25416956, 32296183]

Target: Txn2
Identifier: P97615
Protein name: Thioredoxin, mitochondrial